RNA biosynthesis > DNA-dependent RNA polymerase (Pol) complexes > Pol II catalytic components
Zostera marina, MapMan bin assignment (PLAZA 5.0)

Identifier: 15.1.2
Parent bin: RNA biosynthesis > DNA-dependent RNA polymerase (Pol) complexes
Child terms with annotated genes: RNA biosynthesis > DNA-dependent RNA polymerase (Pol) complexes > Pol II catalytic components > subunit 1 (2); RNA biosynthesis > DNA-dependent RNA polymerase (Pol) complexes > Pol II catalytic components > subunit 2 (1)

RNA biosynthesis > DNA-dependent RNA polymerase (Pol) complexes > Pol II catalytic components > subunit 1 (2):
Zosma03g21410, Zosma01g00280

RNA biosynthesis > DNA-dependent RNA polymerase (Pol) complexes > Pol II catalytic components > subunit 2 (1):
- Zosma01g03870
